# Lipoic acid metabolism - Microbacterium sediminis
KEGG pathway msed00785
Organism: Microbacterium sediminis (Prokaryotes > Bacteria > Actinomycetota > Microbacterium)
Derived from the reference map by orthology, which does not show that the pathway is active here.
Class: Metabolism > Metabolism of cofactors and vitamins

## Pyruvate oxidation, pyruvate => acetyl-CoA (module M00307, complete in this genome)
1. Pyruvate + Thiamin diphosphate => 2-(alpha-Hydroxyethyl)thiamine diphosphate. Pyruvate + Thiamin diphosphate <=> 2-(alpha-Hydroxyethyl)thiamine diphosphate + CO2 (R00014, EC 1.2.4.1). Catalysed by pyruvate dehydrogenase E1 component: aceE (E3O41_06940).
2. 2-(alpha-Hydroxyethyl)thiamine diphosphate + Enzyme N6-(lipoyl)lysine <=> [Dihydrolipoyllysine-residue acetyltransferase] S-acetyldihydrolipoyllysine + Thiamin diphosphate (R03270, EC 1.2.4.1). Catalysed by pyruvate dehydrogenase E1 component: aceE.
3. [Dihydrolipoyllysine-residue acetyltransferase] S-acetyldihydrolipoyllysine => Acetyl-CoA + Enzyme N6-(dihydrolipoyl)lysine. Acetyl-CoA + Enzyme N6-(dihydrolipoyl)lysine <=> CoA + [Dihydrolipoyllysine-residue acetyltransferase] S-acetyldihydrolipoyllysine (R02569, EC 2.3.1.12). Catalysed by pyruvate dehydrogenase E2 component (dihydrolipoyllysine-residue acetyltransferase): sucB (E3O41_08485).
* Alternative to steps 1-3: Pyruvate => Acetyl-CoA. Pyruvate + CoA + NAD+ <=> Acetyl-CoA + CO2 + NADH + H+ (R00209, EC 1.2.1.104). Catalysed by pyruvate dehydrogenase E1 component: aceE; dihydrolipoyl dehydrogenase: lpdA (E3O41_05125), lpdA (E3O41_08480); pyruvate dehydrogenase E2 component (dihydrolipoyllysine-residue acetyltransferase): sucB.
4. Enzyme N6-(dihydrolipoyl)lysine <=> Enzyme N6-(lipoyl)lysine. Enzyme N6-(dihydrolipoyl)lysine + NAD+ <=> Enzyme N6-(lipoyl)lysine + NADH + H+ (R07618, EC 1.8.1.4). Catalysed by dihydrolipoyl dehydrogenase: lpdA.

## Lipoic acid biosynthesis, plants and bacteria, octanoyl-ACP => dihydrolipoyl-E2/H (module M00881, complete in this genome)
1. Octanoyl-[acp] => [Lipoyl-carrier protein E2]-N6-octanoyl-L-lysine. Octanoyl-[acp] + Lipoyl-carrier protein E2 <=> [Lipoyl-carrier protein E2]-N6-octanoyl-L-lysine + Acyl-carrier protein (R12427, EC 2.3.1.181). Catalysed by lipoyl(octanoyl) transferase: lipB (E3O41_07740).
2. [Lipoyl-carrier protein E2]-N6-octanoyl-L-lysine => Enzyme N6-(dihydrolipoyl)lysine. [Lipoyl-carrier protein E2]-N6-octanoyl-L-lysine + [Fe-S] cluster scaffold protein carrying a [4Fe-4S]2+ cluster + 2 S-Adenosyl-L-methionine + 2 Reduced [2Fe-2S] ferredoxin + 8 H+ <=> Enzyme N6-(dihydrolipoyl)lysine + [Fe-S] cluster scaffold protein + 2 Hydrogen sulfide + 4 Fe2+ + 2 L-Methionine + 2 5'-Deoxyadenosine + 2 Oxidized [2Fe-2S] ferredoxin (R12423, EC 2.8.1.8). Catalysed by lipoyl synthase: lipA (E3O41_07745).
3. From the substrate of step 1: Octanoyl-[acp] => [Glycine cleavage system H]-N6-octanoyl-L-lysine. Octanoyl-[acp] + Glycine cleavage system H <=> [Glycine cleavage system H]-N6-octanoyl-L-lysine + Acyl-carrier protein (R12428, EC 2.3.1.181). Catalysed by lipoyl(octanoyl) transferase: lipB.
4. [Glycine cleavage system H]-N6-octanoyl-L-lysine => Dihydrolipoylprotein. [Glycine cleavage system H]-N6-octanoyl-L-lysine + [Fe-S] cluster scaffold protein carrying a [4Fe-4S]2+ cluster + 2 S-Adenosyl-L-methionine + 2 Reduced [2Fe-2S] ferredoxin + 8 H+ <=> Dihydrolipoylprotein + [Fe-S] cluster scaffold protein + 2 Hydrogen sulfide + 4 Fe2+ + 2 L-Methionine + 2 5'-Deoxyadenosine + 2 Oxidized [2Fe-2S] ferredoxin (R12424, EC 2.8.1.8). Catalysed by lipoyl synthase: lipA.

## Glycine cleavage system (module M00621, complete in this genome)
1. Glycine + Lipoylprotein <=> [Protein]-S8-aminomethyldihydrolipoyllysine + CO2 (R03425, EC 1.4.4.2). Catalysed by glycine cleavage system P protein (glycine dehydrogenase): E3O41_05505.
2. [Protein]-S8-aminomethyldihydrolipoyllysine + Tetrahydrofolate <=> Dihydrolipoylprotein + 5,10-Methylenetetrahydrofolate + Ammonia (R04125, EC 2.1.2.10). Catalysed by glycine cleavage system T protein (aminomethyltransferase): E3O41_05495.
3. Dihydrolipoylprotein <=> Lipoylprotein. Dihydrolipoylprotein + NAD+ <=> Lipoylprotein + NADH + H+ (R03815, EC 1.8.1.4). Catalysed by dihydrolipoyl dehydrogenase: lpdA.
4. From the substrate of step 2: Glycine + Tetrahydrofolate => Ammonia + 5,10-Methylenetetrahydrofolate. Glycine + Tetrahydrofolate + NAD+ <=> 5,10-Methylenetetrahydrofolate + Ammonia + CO2 + NADH + H+ (R01221, EC 1.4.1.27). Catalysed by glycine cleavage system P protein (glycine dehydrogenase): E3O41_05505; dihydrolipoyl dehydrogenase: lpdA; glycine cleavage system T protein (aminomethyltransferase): E3O41_05495; glycine cleavage system H protein: gcvH (E3O41_05500).

## Further reactions
* Links Enzyme N6-(dihydrolipoyl)lysine + 2-Methylpropanoyl-CoA and [Dihydrolipoyllysine-residue (2-methylpropanoyl)transferase] S-(2-methylpropanoyl)dihydrolipoyllysine. 2-Methylpropanoyl-CoA + Enzyme N6-(dihydrolipoyl)lysine <=> CoA + [Dihydrolipoyllysine-residue (2-methylpropanoyl)transferase] S-(2-methylpropanoyl)dihydrolipoyllysine (R02662, EC 2.3.1.168). Catalysed by 2-oxoisovalerate dehydrogenase E2 component (dihydrolipoyl transacylase): E3O41_01040.
* Links Enzyme N6-(dihydrolipoyl)lysine + (S)-2-Methylbutanoyl-CoA and [Dihydrolipoyllysine-residue (2-methylpropanoyl)transferase] S-(2-methylbutanoyl)dihydrolipoyllysine. (S)-2-Methylbutanoyl-CoA + Enzyme N6-(dihydrolipoyl)lysine <=> CoA + [Dihydrolipoyllysine-residue (2-methylpropanoyl)transferase] S-(2-methylbutanoyl)dihydrolipoyllysine (R03174, EC 2.3.1.168). Catalysed by 2-oxoisovalerate dehydrogenase E2 component (dihydrolipoyl transacylase): E3O41_01040.
* Links Enzyme N6-(dihydrolipoyl)lysine + 3-Methylbutanoyl-CoA and [Dihydrolipoyllysine-residue (2-methylpropanoyl)transferase] S-(3-methylbutanoyl)dihydrolipoyllysine. 3-Methylbutanoyl-CoA + Enzyme N6-(dihydrolipoyl)lysine <=> CoA + [Dihydrolipoyllysine-residue (2-methylpropanoyl)transferase] S-(3-methylbutanoyl)dihydrolipoyllysine (R04097, EC 2.3.1.168). Catalysed by 2-oxoisovalerate dehydrogenase E2 component (dihydrolipoyl transacylase): E3O41_01040.
* 2-Oxoglutarate + Thiamin diphosphate => 3-Carboxy-1-hydroxypropyl-ThPP. 2-Oxoglutarate + Thiamin diphosphate <=> 3-Carboxy-1-hydroxypropyl-ThPP + CO2 (R00621, EC 1.2.4.2). Catalysed by multifunctional 2-oxoglutarate metabolism enzyme: E3O41_03430.
* 3-Carboxy-1-hydroxypropyl-ThPP + Enzyme N6-(lipoyl)lysine <=> [Dihydrolipoyllysine-residue succinyltransferase] S-succinyldihydrolipoyllysine + Thiamin diphosphate (R03316, EC 1.2.4.2). Catalysed by multifunctional 2-oxoglutarate metabolism enzyme: E3O41_03430.
* Links Thiamin diphosphate + 3-Methyl-2-oxobutanoic acid and 2-Methyl-1-hydroxypropyl-ThPP. 3-Methyl-2-oxobutanoic acid + Thiamin diphosphate <=> 2-Methyl-1-hydroxypropyl-ThPP + CO2 (R07599, EC 1.2.4.4). Catalysed by 2-oxoisovalerate dehydrogenase E1 component subunit alpha: E3O41_01030; 2-oxoisovalerate dehydrogenase E1 component subunit beta: E3O41_01035.
* Links 2-Methyl-1-hydroxypropyl-ThPP + Enzyme N6-(lipoyl)lysine and Thiamin diphosphate + [Dihydrolipoyllysine-residue (2-methylpropanoyl)transferase] S-(2-methylpropanoyl)dihydrolipoyllysine. 2-Methyl-1-hydroxypropyl-ThPP + Enzyme N6-(lipoyl)lysine <=> [Dihydrolipoyllysine-residue (2-methylpropanoyl)transferase] S-(2-methylpropanoyl)dihydrolipoyllysine + Thiamin diphosphate (R07600, EC 1.2.4.4). Catalysed by 2-oxoisovalerate dehydrogenase E1 component subunit alpha: E3O41_01030; 2-oxoisovalerate dehydrogenase E1 component subunit beta: E3O41_01035.
* Links Thiamin diphosphate + 4-Methyl-2-oxopentanoate and 3-Methyl-1-hydroxybutyl-ThPP. 4-Methyl-2-oxopentanoate + Thiamin diphosphate <=> 3-Methyl-1-hydroxybutyl-ThPP + CO2 (R07601, EC 1.2.4.4). Catalysed by 2-oxoisovalerate dehydrogenase E1 component subunit alpha: E3O41_01030; 2-oxoisovalerate dehydrogenase E1 component subunit beta: E3O41_01035.
* Links 3-Methyl-1-hydroxybutyl-ThPP + Enzyme N6-(lipoyl)lysine and Thiamin diphosphate + [Dihydrolipoyllysine-residue (2-methylpropanoyl)transferase] S-(3-methylbutanoyl)dihydrolipoyllysine. 3-Methyl-1-hydroxybutyl-ThPP + Enzyme N6-(lipoyl)lysine <=> [Dihydrolipoyllysine-residue (2-methylpropanoyl)transferase] S-(3-methylbutanoyl)dihydrolipoyllysine + Thiamin diphosphate (R07602, EC 1.2.4.4). Catalysed by 2-oxoisovalerate dehydrogenase E1 component subunit alpha: E3O41_01030; 2-oxoisovalerate dehydrogenase E1 component subunit beta: E3O41_01035.
* Links Thiamin diphosphate + (S)-3-Methyl-2-oxopentanoic acid and 2-Methyl-1-hydroxybutyl-ThPP. (S)-3-Methyl-2-oxopentanoic acid + Thiamin diphosphate <=> 2-Methyl-1-hydroxybutyl-ThPP + CO2 (R07603, EC 1.2.4.4). Catalysed by 2-oxoisovalerate dehydrogenase E1 component subunit alpha: E3O41_01030; 2-oxoisovalerate dehydrogenase E1 component subunit beta: E3O41_01035.
* Links 2-Methyl-1-hydroxybutyl-ThPP + Enzyme N6-(lipoyl)lysine and Thiamin diphosphate + [Dihydrolipoyllysine-residue (2-methylpropanoyl)transferase] S-(2-methylbutanoyl)dihydrolipoyllysine. 2-Methyl-1-hydroxybutyl-ThPP + Enzyme N6-(lipoyl)lysine <=> [Dihydrolipoyllysine-residue (2-methylpropanoyl)transferase] S-(2-methylbutanoyl)dihydrolipoyllysine + Thiamin diphosphate (R07604, EC 1.2.4.4). Catalysed by 2-oxoisovalerate dehydrogenase E1 component subunit alpha: E3O41_01030; 2-oxoisovalerate dehydrogenase E1 component subunit beta: E3O41_01035.
* [Dihydrolipoyllysine-residue succinyltransferase] S-succinyldihydrolipoyllysine => Succinyl-CoA + Enzyme N6-(dihydrolipoyl)lysine. Succinyl-CoA + Enzyme N6-(dihydrolipoyl)lysine <=> CoA + [Dihydrolipoyllysine-residue succinyltransferase] S-succinyldihydrolipoyllysine (R02570, EC 2.3.1.61). Catalysed by multifunctional 2-oxoglutarate metabolism enzyme: E3O41_03430.
* (R)-Lipoate => Lipoyl-AMP. ATP + (R)-Lipoate <=> Diphosphate + Lipoyl-AMP (R07770, EC 6.3.1.20). Catalysed by lipoate---protein ligase: E3O41_12265.
* Octanoic acid => [Lipoyl-carrier protein E2]-N6-octanoyl-L-lysine. ATP + Octanoic acid + Lipoyl-carrier protein E2 <=> [Lipoyl-carrier protein E2]-N6-octanoyl-L-lysine + AMP + Diphosphate (R12429, EC 6.3.1.20). Catalysed by lipoate---protein ligase: E3O41_12265.
* (R)-Lipoate => Lipoylprotein. ATP + (R)-Lipoate + Glycine cleavage system H <=> Lipoylprotein + AMP + Diphosphate (R12433, EC 6.3.1.20). Catalysed by lipoate---protein ligase: E3O41_12265.
* Dihydrolipoate => Dihydrolipoyl-AMP. ATP + Dihydrolipoate <=> Dihydrolipoyl-AMP + Diphosphate (R12434). Catalysed by lipoate---protein ligase: E3O41_12265.
* (R)-Lipoate => Enzyme N6-(lipoyl)lysine. ATP + (R)-Lipoate + Lipoyl-carrier protein E2 <=> Enzyme N6-(lipoyl)lysine + AMP + Diphosphate (R12449, EC 6.3.1.20). Catalysed by lipoate---protein ligase: E3O41_12265.

## Modules complete in this genome
* Glycine cleavage system (M00621)
* Pyruvate oxidation, pyruvate => acetyl-CoA (M00307)
* Lipoic acid biosynthesis, plants and bacteria, octanoyl-ACP => dihydrolipoyl-E2/H (M00881)
